Pathway: Valine, leucine and isoleucine degradation - Diprion similis
KEGG pathway dsm00280
Organism: Diprion similis (Eukaryotes > Animals > Insects > Hymenoptera)
The steps and any description are KEGG's general ones. This genome's genes are matched to them by orthology.
Class: Metabolism > Amino acid metabolism

[Leucine degradation, leucine => acetoacetate + acetyl-CoA (module M00036, complete in this genome)]
1. L-Leucine <=> 4-Methyl-2-oxopentanoate. L-Leucine + 2-Oxoglutarate <=> 4-Methyl-2-oxopentanoate + L-Glutamate (R01090, EC 2.6.1.42). Catalysed by branched-chain amino acid aminotransferase: Bcat (124412668).
2. 4-Methyl-2-oxopentanoate + Enzyme N6-(lipoyl)lysine => [Dihydrolipoyllysine-residue (2-methylpropanoyl)transferase] S-(3-methylbutanoyl)dihydrolipoyllysine. 4-Methyl-2-oxopentanoate + Thiamin diphosphate <=> 3-Methyl-1-hydroxybutyl-ThPP + CO2 (R07601, EC 1.2.4.4). Catalysed by 2-oxoisovalerate dehydrogenase E1 component subunit alpha: BckdhA (124409502); 2-oxoisovalerate dehydrogenase E1 component subunit beta: BckdhB (124416450). Then: 3-Methyl-1-hydroxybutyl-ThPP + Enzyme N6-(lipoyl)lysine <=> [Dihydrolipoyllysine-residue (2-methylpropanoyl)transferase] S-(3-methylbutanoyl)dihydrolipoyllysine + Thiamin diphosphate (R07602, EC 1.2.4.4). Catalysed by 2-oxoisovalerate dehydrogenase E1 component subunit alpha: BckdhA; 2-oxoisovalerate dehydrogenase E1 component subunit beta: BckdhB.
3. [Dihydrolipoyllysine-residue (2-methylpropanoyl)transferase] S-(3-methylbutanoyl)dihydrolipoyllysine => 3-Methylbutanoyl-CoA + Enzyme N6-(dihydrolipoyl)lysine. 3-Methylbutanoyl-CoA + Enzyme N6-(dihydrolipoyl)lysine <=> CoA + [Dihydrolipoyllysine-residue (2-methylpropanoyl)transferase] S-(3-methylbutanoyl)dihydrolipoyllysine (R04097, EC 2.3.1.168). Catalysed by 2-oxoisovalerate dehydrogenase E2 component (dihydrolipoyl transacylase): Dbct (124410777).
4. Enzyme N6-(dihydrolipoyl)lysine => Enzyme N6-(lipoyl)lysine. Enzyme N6-(dihydrolipoyl)lysine + NAD+ <=> Enzyme N6-(lipoyl)lysine + NADH + H+ (R07618, EC 1.8.1.4). Catalysed by dihydrolipoyl dehydrogenase: 124410043.
5. From the product of step 3: 3-Methylbutanoyl-CoA => 3-Methylcrotonyl-CoA. 3-Methylbutanoyl-CoA + FAD <=> 3-Methylcrotonyl-CoA + FADH2 (R04095, EC 1.3.8.4, 1.3.8.7). Catalysed by acyl-CoA dehydrogenase: Mcad (124404440); isovaleryl-CoA dehydrogenase: 124408177.
6. 3-Methylcrotonyl-CoA => 3-Methylglutaconyl-CoA. ATP + 3-Methylcrotonyl-CoA + HCO3- <=> ADP + Orthophosphate + 3-Methylglutaconyl-CoA (R04138, EC 6.4.1.4). Catalysed by 3-methylcrotonyl-CoA carboxylase alpha subunit: Mccc1 (124411018); 3-methylcrotonyl-CoA carboxylase beta subunit: Mccc2 (124408940).
7. 3-Methylglutaconyl-CoA <=> (S)-3-Hydroxy-3-methylglutaryl-CoA. (S)-3-Hydroxy-3-methylglutaryl-CoA <=> 3-Methylglutaconyl-CoA + H2O (R02085, EC 4.2.1.18). Catalysed by methylglutaconyl-CoA hydratase: 124410448.
8. (S)-3-Hydroxy-3-methylglutaryl-CoA => Acetoacetate. (S)-3-Hydroxy-3-methylglutaryl-CoA <=> Acetyl-CoA + Acetoacetate (R01360, EC 4.1.3.4). Catalysed by hydroxymethylglutaryl-CoA lyase: Hmgcl (124406900).

[Further reactions]
  3-Methyl-2-oxobutanoic acid + Thiamin diphosphate => 2-Methyl-1-hydroxypropyl-ThPP. 3-Methyl-2-oxobutanoic acid + Thiamin diphosphate <=> 2-Methyl-1-hydroxypropyl-ThPP + CO2 (R07599, EC 1.2.4.4). Catalysed by 2-oxoisovalerate dehydrogenase E1 component subunit alpha: BckdhA; 2-oxoisovalerate dehydrogenase E1 component subunit beta: BckdhB.
  2-Methyl-1-hydroxypropyl-ThPP + Enzyme N6-(lipoyl)lysine <=> [Dihydrolipoyllysine-residue (2-methylpropanoyl)transferase] S-(2-methylpropanoyl)dihydrolipoyllysine + Thiamin diphosphate (R07600, EC 1.2.4.4). Catalysed by 2-oxoisovalerate dehydrogenase E1 component subunit alpha: BckdhA; 2-oxoisovalerate dehydrogenase E1 component subunit beta: BckdhB.
  (S)-3-Methyl-2-oxopentanoic acid + Thiamin diphosphate => 2-Methyl-1-hydroxybutyl-ThPP. (S)-3-Methyl-2-oxopentanoic acid + Thiamin diphosphate <=> 2-Methyl-1-hydroxybutyl-ThPP + CO2 (R07603, EC 1.2.4.4). Catalysed by 2-oxoisovalerate dehydrogenase E1 component subunit alpha: BckdhA; 2-oxoisovalerate dehydrogenase E1 component subunit beta: BckdhB.
  Enzyme N6-(lipoyl)lysine + 2-Methyl-1-hydroxybutyl-ThPP => [Dihydrolipoyllysine-residue (2-methylpropanoyl)transferase] S-(2-methylbutanoyl)dihydrolipoyllysine + Thiamin diphosphate. 2-Methyl-1-hydroxybutyl-ThPP + Enzyme N6-(lipoyl)lysine <=> [Dihydrolipoyllysine-residue (2-methylpropanoyl)transferase] S-(2-methylbutanoyl)dihydrolipoyllysine + Thiamin diphosphate (R07604, EC 1.2.4.4). Catalysed by 2-oxoisovalerate dehydrogenase E1 component subunit alpha: BckdhA; 2-oxoisovalerate dehydrogenase E1 component subunit beta: BckdhB.
  [Dihydrolipoyllysine-residue (2-methylpropanoyl)transferase] S-(2-methylbutanoyl)dihydrolipoyllysine => (S)-2-Methylbutanoyl-CoA + Enzyme N6-(dihydrolipoyl)lysine. (S)-2-Methylbutanoyl-CoA + Enzyme N6-(dihydrolipoyl)lysine <=> CoA + [Dihydrolipoyllysine-residue (2-methylpropanoyl)transferase] S-(2-methylbutanoyl)dihydrolipoyllysine (R03174, EC 2.3.1.168). Catalysed by 2-oxoisovalerate dehydrogenase E2 component (dihydrolipoyl transacylase): Dbct.
  (S)-2-Methylbutanoyl-CoA => 2-Methylbut-2-enoyl-CoA. (S)-2-Methylbutanoyl-CoA + Acceptor <=> 2-Methylbut-2-enoyl-CoA + Reduced acceptor (R03172, EC 1.3.8.1, 1.3.8.5, 1.3.8.7). Catalysed by butyryl-CoA dehydrogenase: Arc42 (124406639); acyl-CoA dehydrogenase: Mcad; short-chain 2-methylacyl-CoA dehydrogenase: 124407405.
  2-Methylbut-2-enoyl-CoA => (2S,3S)-3-Hydroxy-2-methylbutanoyl-CoA. (2S,3S)-3-Hydroxy-2-methylbutanoyl-CoA <=> 2-Methylbut-2-enoyl-CoA + H2O (R04204, EC 4.2.1.17). Catalysed by enoyl-CoA hydratase / long-chain 3-hydroxyacyl-CoA dehydrogenase: Mtpalpha (124411013).
  (2S,3S)-3-Hydroxy-2-methylbutanoyl-CoA <=> 2-Methylacetoacetyl-CoA. (2S,3S)-3-Hydroxy-2-methylbutanoyl-CoA + NAD+ <=> 2-Methylacetoacetyl-CoA + NADH + H+ (R04203, EC 1.1.1.178, 1.1.1.35). Catalysed by 3-hydroxyacyl-CoA dehydrogenase: 124412642; 3-hydroxyacyl-CoA dehydrogenase / 3-hydroxy-2-methylbutyryl-CoA dehydrogenase: scu (124404017).
  2-Methylacetoacetyl-CoA => Propanoyl-CoA + Acetyl-CoA. Propanoyl-CoA + Acetyl-CoA <=> CoA + 2-Methylacetoacetyl-CoA (R00927, EC 2.3.1.16). Catalysed by acetyl-CoA acyltransferase 2: yip2 (124410635); acetyl-CoA acyltransferase: Mtpbeta (124406803).
  Acetyl-CoA <=> Acetoacetyl-CoA. 2 Acetyl-CoA <=> CoA + Acetoacetyl-CoA (R00238, EC 2.3.1.16, 2.3.1.9). Catalysed by acetyl-CoA C-acetyltransferase: Acat2 (124411489), Acat1 (124415039); acetyl-CoA acyltransferase 2: yip2; acetyl-CoA acyltransferase: Mtpbeta.
  Acetyl-CoA + Acetoacetyl-CoA => (S)-3-Hydroxy-3-methylglutaryl-CoA. (S)-3-Hydroxy-3-methylglutaryl-CoA + CoA <=> Acetyl-CoA + H2O + Acetoacetyl-CoA (R01978, EC 2.3.3.10). Catalysed by hydroxymethylglutaryl-CoA synthase: Hmgs (124414823).
  [Dihydrolipoyllysine-residue (2-methylpropanoyl)transferase] S-(2-methylpropanoyl)dihydrolipoyllysine => 2-Methylpropanoyl-CoA + Enzyme N6-(dihydrolipoyl)lysine. 2-Methylpropanoyl-CoA + Enzyme N6-(dihydrolipoyl)lysine <=> CoA + [Dihydrolipoyllysine-residue (2-methylpropanoyl)transferase] S-(2-methylpropanoyl)dihydrolipoyllysine (R02662, EC 2.3.1.168). Catalysed by 2-oxoisovalerate dehydrogenase E2 component (dihydrolipoyl transacylase): Dbct.
  2-Methylpropanoyl-CoA => 2-Methylprop-2-enoyl-CoA. 2-Methylpropanoyl-CoA + Acceptor <=> 2-Methylprop-2-enoyl-CoA + Reduced acceptor (R02661, EC 1.3.8.1, 1.3.8.5, 1.3.8.7). Catalysed by butyryl-CoA dehydrogenase: Arc42; acyl-CoA dehydrogenase: Mcad; short-chain 2-methylacyl-CoA dehydrogenase: 124407405.
  2-Methylprop-2-enoyl-CoA => (S)-3-Hydroxyisobutyryl-CoA. 2-Methylprop-2-enoyl-CoA + H2O <=> (S)-3-Hydroxyisobutyryl-CoA (R04224, EC 4.2.1.17). Catalysed by enoyl-CoA hydratase / long-chain 3-hydroxyacyl-CoA dehydrogenase: Mtpalpha.
  (S)-3-Hydroxyisobutyryl-CoA => (S)-3-Hydroxyisobutyrate. (S)-3-Hydroxyisobutyryl-CoA + H2O <=> CoA + (S)-3-Hydroxyisobutyrate (R05064, EC 3.1.2.4). Catalysed by 3-hydroxyisobutyryl-CoA hydrolase: Hibch (124407301).
  (S)-3-Hydroxyisobutyrate <=> (S)-Methylmalonate semialdehyde. (S)-3-Hydroxyisobutyrate + NAD+ <=> (S)-Methylmalonate semialdehyde + NADH + H+ (R05066, EC 1.1.1.31). Catalysed by 3-hydroxyisobutyrate/3-hydroxypropionate dehydrogenase: 124405163.
  (S)-Methylmalonate semialdehyde => Methylmalonate. (S)-Methylmalonate semialdehyde + NAD+ + H2O <=> Methylmalonate + NADH + H+ (R03869, EC 1.2.1.3). Catalysed by aldehyde dehydrogenase (NAD+): 124406602, 124407418.
  Methylmalonate => (R)-Methylmalonyl-CoA. Methylmalonate + CoA + ATP <=> (R)-Methylmalonyl-CoA + AMP + Diphosphate (R03383, EC 6.2.1.-). Catalysed by malonyl-CoA/methylmalonyl-CoA synthetase: Acsf3 (124406591).
  3-Methylcrotonyl-CoA <=> 3-Hydroxyisovaleryl-CoA. 3-Hydroxyisovaleryl-CoA <=> 3-Methylcrotonyl-CoA + H2O (R04137, EC 4.2.1.17). Catalysed by enoyl-CoA hydratase / long-chain 3-hydroxyacyl-CoA dehydrogenase: Mtpalpha.
  Acetoacetate <=> Acetoacetyl-CoA. Succinyl-CoA + Acetoacetate <=> Succinate + Acetoacetyl-CoA (R00410, EC 2.8.3.5). Catalysed by 3-oxoacid CoA-transferase: SCOT (124408872).
  L-Valine <=> 3-Methyl-2-oxobutanoic acid. L-Valine + 2-Oxoglutarate <=> 3-Methyl-2-oxobutanoic acid + L-Glutamate (R01214, EC 2.6.1.42). Catalysed by branched-chain amino acid aminotransferase: Bcat.
  (R)-3-Amino-2-methylpropanoate <=> 2-Methyl-3-oxopropanoate. (R)-3-Amino-2-methylpropanoate + Pyruvate <=> 2-Methyl-3-oxopropanoate + L-Alanine (R02050, EC 2.6.1.40). Catalysed by alanine-glyoxylate transaminase / (R)-3-amino-2-methylpropionate-pyruvate transaminase: 124405667.
  2-Methyl-3-oxopropanoate => Propanoyl-CoA. 2-Methyl-3-oxopropanoate + CoA + NAD+ <=> Propanoyl-CoA + CO2 + NADH + H+ (R00922, EC 1.2.1.27). Catalysed by malonate-semialdehyde dehydrogenase (acetylating) / methylmalonate-semialdehyde dehydrogenase: 124413444.
  L-Isoleucine <=> (S)-3-Methyl-2-oxopentanoic acid. L-Isoleucine + 2-Oxoglutarate <=> (S)-3-Methyl-2-oxopentanoic acid + L-Glutamate (R02199, EC 2.6.1.42). Catalysed by branched-chain amino acid aminotransferase: Bcat.
  L-3-Aminoisobutanoate <=> (S)-Methylmalonate semialdehyde. L-3-Aminoisobutanoate + 2-Oxoglutarate <=> (S)-Methylmalonate semialdehyde + L-Glutamate (R04188, EC 2.6.1.22). Catalysed by 4-aminobutyrate aminotransferase / (S)-3-amino-2-methylpropionate transaminase: 124410426.

[Modules complete in this genome]
  Leucine degradation, leucine => acetoacetate + acetyl-CoA (M00036)
